# Sulfur relay system - Cupriavidus oxalaticus
KEGG pathway cox04122
Organism: Cupriavidus oxalaticus (Prokaryotes > Bacteria > Betaproteobacteria > Cupriavidus)
Projected from a reference pathway through KEGG orthologs, so not all of it need apply to this organism.
Class: Genetic Information Processing > Folding, sorting and degradation

[Interactions and regulation (reference wiring, genes placed by orthology)]
E0W60_16040 [iscS]/E0W60_08670 [iscS] activates E0W60_22940 [TST].
E0W60_16040 [iscS]/E0W60_08670 [iscS] activates E0W60_23020 [tusA].
moaD/E0W60_04710 [moaD] binds moeB/E0W60_01575 [moeB].
moaD/E0W60_04710 [moaD] activates moaE.
E0W60_16040 [iscS]/E0W60_08670 [iscS] activates moeB/E0W60_01575 [moeB].

[Genes]
E0W60_16040: IscS subfamily cysteine desulfurase [K04487; EC 2.8.1.7]
E0W60_08670: IscS subfamily cysteine desulfurase [K04487; EC 2.8.1.7]
E0W60_22940: sulfurtransferase [K01011; EC 2.8.1.1, 2.8.1.2]
E0W60_23020: sulfurtransferase TusA family protein [K04085; EC 2.8.1.-]
mnmA (E0W60_24710): tRNA 2-thiouridine(34) synthase MnmA [K00566; EC 2.8.1.13]
moaE (E0W60_20785): molybdopterin synthase catalytic subunit MoaE [K03635; EC 2.8.1.12]
moaA (E0W60_22235): GTP 3',8-cyclase MoaA [K03639; EC 4.1.99.22]
moaA (E0W60_01535): GTP 3',8-cyclase MoaA [K03639; EC 4.1.99.22]
E0W60_04710: MoaD/ThiS family protein [K03636]
moaD (E0W60_20790): molybdopterin converting factor subunit 1 [K03636]
E0W60_01575: ThiF family adenylyltransferase [K21029; EC 2.7.7.80]
moeB (E0W60_12225): molybdopterin-synthase adenylyltransferase MoeB [K21029; EC 2.7.7.80]
moaC (E0W60_13390): cyclic pyranopterin monophosphate synthase MoaC [K03637; EC 4.6.1.17]
E0W60_22815: molybdopterin adenylyltransferase [K03831; EC 2.7.7.75]
thiS (E0W60_11770): sulfur carrier protein ThiS [K03154]
